Organism: Caballeronia zhejiangensis. Proteins placed by automatic annotation (unreviewed entries).

Sub-pathway: D-ribose 5-phosphate from D-ribulose 5-phosphate (non-oxidative stage)
Step 1 of 1: ribose-5-phosphate isomerase (EC 5.3.1.6). Genes: rpiA (BG60_17245, A0A656QH39)
  aldehydo-D-ribose 5-phosphate = D-ribulose 5-phosphate [RHEA:14657]

Sub-pathway: D-glyceraldehyde 3-phosphate and beta-D-fructose 6-phosphate from D-ribose 5-phosphate and D-xylulose 5-phosphate (non-oxidative stage)
Step 2 of 3: transaldolase (EC 2.2.1.2). Genes: tal (BG60_29375, A0A656QKA7)
  D-sedoheptulose 7-phosphate + D-glyceraldehyde 3-phosphate = D-erythrose 4-phosphate + beta-D-fructose 6-phosphate [RHEA:17053]

Sub-pathway: D-ribulose 5-phosphate from D-glucose 6-phosphate (oxidative stage)
Step 1 of 3: glucose-6-phosphate dehydrogenase (NADP(+)) (EC 1.1.1.49); glucose-6-phosphate dehydrogenase [NAD(P)(+)] (EC 1.1.1.363). Genes: zwf (BG60_07035, A0A656QHG6), zwf (BG60_35250, A0A656QKN2), zwf (BG60_29775, A0A656QP76)
  D-glucose 6-phosphate + NADP(+) = 6-phospho-D-glucono-1,5-lactone + NADPH + H(+) [RHEA:15841]
Step 2 of 3: 6-phosphogluconolactonase (EC 3.1.1.31). Genes: pgl (BG60_29770, A0A656QNB2)
  6-phospho-D-glucono-1,5-lactone + H2O = 6-phospho-D-gluconate + H(+) [RHEA:12556]
Step 3 of 3: phosphogluconate dehydrogenase (NADP(+)-dependent, decarboxylating) (EC 1.1.1.44). Genes: BG60_16420 (A0A656QJ77)
  6-phospho-D-gluconate + NADP(+) = D-ribulose 5-phosphate + CO2 + NADPH [RHEA:10116]

Not placed at a step:
Other members. Genes: BG60_33455 (A0A656Q957)

Pathway: pentose phosphate pathway (carbohydrate degradation) in Caballeronia zhejiangensis.
